LPS lipid A biosynthesis in Blastococcus saxobsidens

Class: Bacterial outer membrane biogenesis. Proteins placed by automatic annotation (unreviewed entries).

Member: UDP-N-acetylglucosamine diphosphorylase (EC 2.7.7.23); glucosamine-1-phosphate N-acetyltransferase (EC 2.3.1.157). Genes: glmU (BKA19_4208, A0A4Q7YBJ9)
  N-acetyl-alpha-D-glucosamine 1-phosphate + UTP + H(+) = UDP-N-acetyl-alpha-D-glucosamine + diphosphate [RHEA:13509]
  alpha-D-glucosamine 1-phosphate + acetyl-CoA = N-acetyl-alpha-D-glucosamine 1-phosphate + CoA + H(+) [RHEA:13725]
